A KEGG organism pathway
Organism: Natronorubrum bangense (Prokaryotes > Archaea > Methanobacteriota > Natronorubrum)
Projected from a reference pathway through KEGG orthologs, so not all of it need apply to this organism.

Reaction sequence 1 (genes listed for only part of it)
1) Palmitoyl-CoA => trans-Hexadec-2-enoyl-CoA. Palmitoyl-CoA + FAD <=> trans-Hexadec-2-enoyl-CoA + FADH2 (R01279, EC 1.3.8.7). Catalysed by acyl-CoA dehydrogenase: DV706_06910, DV706_20320, DV706_16475, DV706_21430, DV706_00795.
2) trans-Hexadec-2-enoyl-CoA <=> (S)-3-Hydroxyhexadecanoyl-CoA. Reaction R04738. No gene is listed for this step.
3) (S)-3-Hydroxyhexadecanoyl-CoA <=> 3-Oxopalmitoyl-CoA. Reaction R04737. No gene is listed for this step.
4) 3-Oxopalmitoyl-CoA <=> Tetradecanoyl-CoA + Acetyl-CoA. Tetradecanoyl-CoA + Acetyl-CoA <=> CoA + 3-Oxopalmitoyl-CoA (R03991, EC 2.3.1.16). Catalysed by acetyl-CoA acyltransferase: DV706_08095, DV706_16480, DV706_00790.
5) Tetradecanoyl-CoA => trans-Tetradec-2-enoyl-CoA. Tetradecanoyl-CoA + FAD <=> trans-Tetradec-2-enoyl-CoA + FADH2 (R03990, EC 1.3.8.7). Catalysed by acyl-CoA dehydrogenase: DV706_06910, DV706_20320, DV706_16475, DV706_21430, DV706_00795.
6) trans-Tetradec-2-enoyl-CoA <=> (S)-3-Hydroxytetradecanoyl-CoA. Reaction R04740. No gene is listed for this step.
7) (S)-3-Hydroxytetradecanoyl-CoA <=> 3-Oxotetradecanoyl-CoA. Reaction R04739. No gene is listed for this step.
8) 3-Oxotetradecanoyl-CoA <=> Lauroyl-CoA + Acetyl-CoA. Lauroyl-CoA + Acetyl-CoA <=> CoA + 3-Oxotetradecanoyl-CoA (R03858, EC 2.3.1.16). Catalysed by acetyl-CoA acyltransferase: DV706_08095, DV706_16480, DV706_00790.
9) Lauroyl-CoA => 2-trans-Dodecenoyl-CoA. Lauroyl-CoA + FAD <=> 2-trans-Dodecenoyl-CoA + FADH2 (R03857, EC 1.3.8.7). Catalysed by acyl-CoA dehydrogenase: DV706_06910, DV706_20320, DV706_16475, DV706_21430, DV706_00795.
10) 2-trans-Dodecenoyl-CoA <=> (S)-3-Hydroxydodecanoyl-CoA. Reaction R04170. No gene is listed for this step.
11) (S)-3-Hydroxydodecanoyl-CoA <=> 3-Oxododecanoyl-CoA. Reaction R04741. No gene is listed for this step.
12) 3-Oxododecanoyl-CoA <=> Decanoyl-CoA + Acetyl-CoA. Decanoyl-CoA + Acetyl-CoA <=> CoA + 3-Oxododecanoyl-CoA (R04742, EC 2.3.1.16). Catalysed by acetyl-CoA acyltransferase: DV706_08095, DV706_16480, DV706_00790.
13) Decanoyl-CoA => trans-Dec-2-enoyl-CoA. Decanoyl-CoA + FAD <=> trans-Dec-2-enoyl-CoA + FADH2 (R04754, EC 1.3.8.7). Catalysed by acyl-CoA dehydrogenase: DV706_06910, DV706_20320, DV706_16475, DV706_21430, DV706_00795.
14) trans-Dec-2-enoyl-CoA <=> (S)-Hydroxydecanoyl-CoA. Reaction R04744. No gene is listed for this step.
15) (S)-Hydroxydecanoyl-CoA <=> 3-Oxodecanoyl-CoA. Reaction R04743. No gene is listed for this step.
16) 3-Oxodecanoyl-CoA <=> Octanoyl-CoA + Acetyl-CoA. Octanoyl-CoA + Acetyl-CoA <=> CoA + 3-Oxodecanoyl-CoA (R03778, EC 2.3.1.16). Catalysed by acetyl-CoA acyltransferase: DV706_08095, DV706_16480, DV706_00790.
17) Octanoyl-CoA => trans-Oct-2-enoyl-CoA. Octanoyl-CoA + FAD <=> trans-Oct-2-enoyl-CoA + FADH2 (R03777, EC 1.3.8.7). Catalysed by acyl-CoA dehydrogenase: DV706_06910, DV706_20320, DV706_16475, DV706_21430, DV706_00795.
18) trans-Oct-2-enoyl-CoA <=> (S)-3-Hydroxyoctanoyl-CoA. Reaction R04746. No gene is listed for this step.
19) (S)-3-Hydroxyoctanoyl-CoA <=> 3-Oxooctanoyl-CoA. Reaction R04745. No gene is listed for this step.
20) 3-Oxooctanoyl-CoA <=> Hexanoyl-CoA + Acetyl-CoA. Hexanoyl-CoA + Acetyl-CoA <=> CoA + 3-Oxooctanoyl-CoA (R04747, EC 2.3.1.16). Catalysed by acetyl-CoA acyltransferase: DV706_08095, DV706_16480, DV706_00790.
21) Hexanoyl-CoA => trans-Hex-2-enoyl-CoA. Hexanoyl-CoA + FAD <=> trans-Hex-2-enoyl-CoA + FADH2 (R04751, EC 1.3.8.7). Catalysed by acyl-CoA dehydrogenase: DV706_06910, DV706_20320, DV706_16475, DV706_21430, DV706_00795.
22) trans-Hex-2-enoyl-CoA <=> (S)-Hydroxyhexanoyl-CoA. Reaction R04749. No gene is listed for this step.
23) (S)-Hydroxyhexanoyl-CoA <=> 3-Oxohexanoyl-CoA. Reaction R04748. No gene is listed for this step.
24) 3-Oxohexanoyl-CoA <=> Butanoyl-CoA + Acetyl-CoA. Acetyl-CoA + Butanoyl-CoA <=> CoA + 3-Oxohexanoyl-CoA (R01177, EC 2.3.1.16, 2.3.1.9). Catalysed by acetyl-CoA C-acetyltransferase: DV706_19395, DV706_20340, DV706_15220, DV706_19745, DV706_03080, DV706_07335, DV706_02030; acetyl-CoA acyltransferase: DV706_08095, DV706_16480, DV706_00790.
25) Butanoyl-CoA => Crotonoyl-CoA. Butanoyl-CoA + FAD <=> FADH2 + Crotonoyl-CoA (R01175, EC 1.3.8.7). Catalysed by acyl-CoA dehydrogenase: DV706_06910, DV706_20320, DV706_16475, DV706_21430, DV706_00795.
26) Crotonoyl-CoA <=> (S)-3-Hydroxybutanoyl-CoA. Reaction R03026. No gene is listed for this step.
27) (S)-3-Hydroxybutanoyl-CoA <=> Acetoacetyl-CoA. Reaction R01975. No gene is listed for this step.
28) Acetoacetyl-CoA <=> Acetyl-CoA. 2 Acetyl-CoA <=> CoA + Acetoacetyl-CoA (R00238, EC 2.3.1.16, 2.3.1.9). Catalysed by acetyl-CoA C-acetyltransferase: DV706_19395, DV706_20340, DV706_15220, DV706_19745, DV706_03080, DV706_07335, DV706_02030; acetyl-CoA acyltransferase: DV706_08095, DV706_16480, DV706_00790.

Further reactions
  Hexadecanoic acid <=> Palmitoyl-CoA. ATP + Hexadecanoic acid + CoA <=> AMP + Palmitoyl-CoA + Diphosphate (R01280, EC 6.2.1.3). Catalysed by long-chain-fatty-acid---CoA ligase: DV706_08050, DV706_14730, DV706_15330.
  Glutaryl-CoA => Crotonoyl-CoA. Glutaryl-CoA + FAD <=> FADH2 + Crotonoyl-CoA + CO2 (R02487, EC 1.3.8.6). Catalysed by glutaryl-CoA dehydrogenase: DV706_05305, DV706_17645.
  Aldehyde <=> Fatty acid. Aldehyde + NAD+ + H2O <=> Fatty acid + NADH + H+ (R00631, EC 1.2.1.3). Catalysed by aldehyde dehydrogenase (NAD+): DV706_01565, DV706_15880, DV706_01390, DV706_15705, DV706_17325, DV706_09875.

This pathway is Fatty acid degradation - Natronorubrum bangense.
KEGG pathway nbg00071
Class: Metabolism > Lipid metabolism

Modules complete in this genome
  beta-Oxidation, acyl-CoA synthesis (M00086)
